TRNA-queuosine biosynthesis in Berryella intestinalis

Class: tRNA modification. Proteins placed by automatic annotation (unreviewed entries).

Member: preQ1 synthase (EC 1.7.1.13). Genes: queF (JI75_07790, A0A0A8B534)
  7-aminomethyl-7-carbaguanine + 2 NADP(+) = 7-cyano-7-carbaguanine + 2 NADPH + 3 H(+) [RHEA:13409]
Member: tRNA-guanosine(34) preQ1 transglycosylase (EC 2.4.2.29). Genes: tgt (JI75_01135, A0A0A8B3U0)
  7-aminomethyl-7-carbaguanine + guanosine(34) in tRNA = 7-aminomethyl-7-carbaguanosine(34) in tRNA + guanine [RHEA:24104]
Member: S-adenosylmethionine:tRNA ribosyltransferase-isomerase (EC 2.4.99.17). Genes: queA (JI75_01120, A0A0A8B265)
  7-aminomethyl-7-carbaguanosine(34) in tRNA + S-adenosyl-L-methionine = epoxyqueuosine(34) in tRNA + adenine + L-methionine + 2 H(+) [RHEA:32155]
Member: epoxyqueuosine reductase (EC 1.17.99.6). Genes: queH (JI75_01125, A0A0A8B1Y8)
  epoxyqueuosine(34) in tRNA + AH2 = queuosine(34) in tRNA + A + H2O [RHEA:32159]
